Organism: Malus domestica
Source: MapMan bin assignment (PLAZA 5.0)

Component (2):
MD00G1138200 MD05G1085000

E2 component Ubc32 (2):
MD16G1155400, MD13G1155700

E2 component Ubc33/34 (2):
MD09G1172300, MD17G1154600

MapMan bin: Protein homeostasis > ubiquitin-proteasome system > N-degron pathways > Ac/N-degron pathway > Doa10 E3 ubiquitin ligase complex
Identifier: 19.2.1.1.1
Parent bin: Protein homeostasis > ubiquitin-proteasome system > N-degron pathways > Ac/N-degron pathway
Child terms with annotated genes: Protein homeostasis > ubiquitin-proteasome system > N-degron pathways > Ac/N-degron pathway > Doa10 E3 ubiquitin ligase complex > E3 ubiquitin ligase component Doa10 (2); Protein homeostasis > ubiquitin-proteasome system > N-degron pathways > Ac/N-degron pathway > Doa10 E3 ubiquitin ligase complex > E2 ubiquitin-conjugating component Ubc32 (2); Protein homeostasis > ubiquitin-proteasome system > N-degron pathways > Ac/N-degron pathway > Doa10 E3 ubiquitin ligase complex > E2 ubiquitin-conjugating component Ubc33/34 (2)
